Dafachronic acid biosynthesis in Takifugu flavidus

Class: Steroid hormone biosynthesis. Proteins placed by automatic annotation (unreviewed entries).

Member: cholesterol 7-desaturase (EC 1.14.19.21). Genes: D4764_20G0007520 (A0A5C6NKV9)
  cholesterol + NADPH + O2 + H(+) = 7-dehydrocholesterol + NADP(+) + 2 H2O [RHEA:45024]
  cholesterol + NADH + O2 + H(+) = 7-dehydrocholesterol + NAD(+) + 2 H2O [RHEA:51644]
